Organism: Streptomyces capillispiralis. Proteins placed by automatic annotation (unreviewed entries).

Other members. Genes: pafA (FHX78_115638, A0A561TNI3)

Pathway: protein pupylation (protein modification) in Streptomyces capillispiralis.
